# Chromatin organisation > nucleosome remodeling > ISWI chromatin remodeling complexes > ISWI-CDD complex > component DDW

Organism: Malus domestica
Source: MapMan bin assignment (PLAZA 5.0)

Genes assigned to this bin (1):
- MD15G1138200

Identifier: 12.4.2.4.2
Parent bin: Chromatin organisation > nucleosome remodeling > ISWI chromatin remodeling complexes > ISWI-CDD complex
